Histidine metabolism in Photobacterium phosphoreum
Subsystem of Photobacterium_phosphoreum_S19_bc15_testmultiplegenomes (TheMEMOLab/SalmonMicrobialGenomeAtlas_SMGA), a genome-scale metabolic model of Photobacterium phosphoreum. It holds 12 reactions and 10 genes.

1. ATP phosphoribosyltransferase, EC 2.4.2.17
   ATP + 5-Phospho-alpha-D-ribose 1-diphosphate => Diphosphate + 1-(5-Phosphoribosyl)-ATP  (cytosol)
   Genes: Photobacterium_phosphoreum_S19_bc15__testmultiplegenomes.RAST.CDS.2449

2. phosphoribosyl-ATP pyrophosphatase, EC 3.6.1.31
   H2O + 1-(5-Phosphoribosyl)-ATP => H+ + Diphosphate + 1-(5-Phosphoribosyl)-AMP  (cytosol)
   Genes: Photobacterium_phosphoreum_S19_bc15__testmultiplegenomes.RAST.CDS.2456

3. phosphoribosyl-AMP cyclohydrolase, EC 3.5.4.19
   H2O + 1-(5-Phosphoribosyl)-AMP => 1-(5-Phosphoribosyl)-5-[(5-phosphoribosylamino)methylideneamino]imidazole-4-carboxamide  (cytosol)
   Genes: Photobacterium_phosphoreum_S19_bc15__testmultiplegenomes.RAST.CDS.2456

4. 1-(5-phosphoribosyl)-5-[(5-phosphoribosylamino)methylideneamino)imidazole-4-carboxamide isomerase, EC 5.3.1.16
   1-(5-Phosphoribosyl)-5-[(5-phosphoribosylamino)methylideneamino]imidazole-4-carboxamide <=> 5-[(5-phospho-1-deoxyribulos-1-ylamino)methylideneamino]-1-(5-phosphoribosyl)imidazole-4-carboxamide  (cytosol)
   Genes: Photobacterium_phosphoreum_S19_bc15__testmultiplegenomes.RAST.CDS.2454

5. Imidazole-glycerol-3-phosphate synthase, EC 2.4.2.-, 4.1.3.-, 4.3.2.
   L-glutamine + 5-[(5-phospho-1-deoxyribulos-1-ylamino)methylideneamino]-1-(5-phosphoribosyl)imidazole-4-carboxamide => 5-Amino-1-(5-Phospho-D-ribosyl)imidazole-4-carboxamide + D-erythro-1-(Imidazol-4-yl)glycerol 3-phosphate + L-glutamate + H+  (cytosol)
   Genes: Photobacterium_phosphoreum_S19_bc15__testmultiplegenomes.RAST.CDS.2453 or Photobacterium_phosphoreum_S19_bc15__testmultiplegenomes.RAST.CDS.2455

6. imidazoleglycerol-phosphate dehydratase, EC 4.2.1.19
   D-erythro-1-(Imidazol-4-yl)glycerol 3-phosphate => H2O + 3-(Imidazol-4-yl)-2-oxopropyl phosphate  (cytosol)
   Genes: Photobacterium_phosphoreum_S19_bc15__testmultiplegenomes.RAST.CDS.2452

7. Histidinol-phosphate aminotransferase (EC 2.6.1.9)
   2-Oxoglutarate + L-Histidinol phosphate <=> L-glutamate + 3-(Imidazol-4-yl)-2-oxopropyl phosphate  (cytosol)
   Genes: Photobacterium_phosphoreum_S19_bc15__testmultiplegenomes.RAST.CDS.2451

8. formimidoylglutamase, EC 3.5.3.8
   N-Formimidoyl-L-glutamate + H2O + H+ => Formamide + L-glutamate  (cytosol)
   Genes: Photobacterium_phosphoreum_S19_bc15__testmultiplegenomes.RAST.CDS.3603

9. histidinol-phosphatase, EC 3.1.3.15
   H2O + L-Histidinol phosphate => L-Histidinol + phosphate  (cytosol)
   Genes: Photobacterium_phosphoreum_S19_bc15__testmultiplegenomes.RAST.CDS.2452

10. L-histidinol:NAD+ oxidoreductase
   L-Histidinol + NAD+ <=> H+ + L-Histidinal + NADH  (cytosol)
   Genes: Photobacterium_phosphoreum_S19_bc15__testmultiplegenomes.RAST.CDS.2450

11. L-histidinal:NAD+ oxidoreductase
   H2O + L-Histidinal + NAD+ => 2 H+ + L-histidine + NADH  (cytosol)
   Genes: Photobacterium_phosphoreum_S19_bc15__testmultiplegenomes.RAST.CDS.2450

12. Imidazole Acetaldeyde Dehydrogenase, EC 1.2.1.3
   H2O + imidazole-4-acetaldehyde + NAD+ => 2 H+ + imidazol-4-ylacetate + NADH  (cytosol)
   Genes: Photobacterium_phosphoreum_S19_bc15__testmultiplegenomes.RAST.CDS.4074